Dimethylallyl diphosphate biosynthesis in Thermothelomyces thermophilus ATCC 42464

Class: Isoprenoid biosynthesis. Proteins placed by automatic annotation (unreviewed entries).

Sub-pathway: dimethylallyl diphosphate from isopentenyl diphosphate
Step 1 of 1: isopentenyl-diphosphate Delta-isomerase (EC 5.3.3.2). Genes: MYCTH_2298881 (G2Q3I1)
  isopentenyl diphosphate = dimethylallyl diphosphate [RHEA:23284]
